AGORA2 Collinsella aerofaciens ERR2221153: Glycerophospholipid metabolism
Organism: Collinsella aerofaciens ERR2221153
91 reactions and 13 genes.

- 14-methyl-hexa-decanoyl-ACP + CoA ⇌ acyl carrier protein + fa12coa,Anteiso-C17:0 CoA Anteisoheptadecanoyl-CoA in the cytosol. 14-methyl-hexa-decanoyl-ACP[acyl-carrier-protein] transferase (EC 2.3.1.180), no gene assigned. MetaNetX MNXR53361.
- 2-methylbutanoyl-CoA(4-) + acyl carrier protein ⇌ 2-methylbutanoyl-ACP,2-methylbutyryl-ACP + CoA in the cytosol. 2-methylbutanoyl-CoA[acyl-carrier-protein] transferase (EC 2.3.1.180), no gene assigned. MetaNetX MNXR53357.
- 15-methyl-hexa-decanoyl-ACP + CoA ⇌ acyl carrier protein + fa11coa, Iso-C17:0 CoA Isoheptadecanoyl-CoA in the cytosol. 15-methyl-hexa-decanoyl-ACP[acyl-carrier-protein] transferase (EC 2.3.1.180), no gene assigned. MetaNetX MNXR53363.
- acyl carrier protein + Isovaleryl-CoA ⇌ 3-methylbutanoyl-ACP,isovaleryl-ACP + CoA in the cytosol. 3-methylbutanoyl-CoA[acyl-carrier-protein] transferase (EC 2.3.1.180), no gene assigned. MetaNetX MNXR53358.
- 1-isoheptadecanoyl-sn-glycerol 3-phosphate (15-methyl-hexadecanoyl, iso-C17) + fa11coa, Iso-C17:0 CoA Isoheptadecanoyl-CoA → CoA + 1,2-diisoheptadecanoyl-sn-glycerol 3-phosphate (15-methyl-hexadecanoyl, iso-C17) in the cytosol. isoheptadecanoyl-1-acylglycerol-3-phosphate O-acyltransferase (EC 2.3.1.51), encoded by ERR2221153.contigs.RAST.CDS.143. MetaNetX MNXR28672.
- CTP + H+ + 1,2-diisoheptadecanoyl-sn-glycerol 3-phosphate (15-methyl-hexadecanoyl, iso-C17) → CDP-1,2-diisoheptadecanoylglycerol (15-methyl-hexadecanoyl, iso-C17) + Diphosphate in the cytosol. isoheptadecanoyl-phosphatidate cytidylyltransferase (EC 2.7.7.41), encoded by ERR2221153.contigs.RAST.CDS.767. MetaNetX MNXR80501.
- CDP-1,2-diisoheptadecanoylglycerol (15-methyl-hexadecanoyl, iso-C17) + Glycerol 3-phosphate → CMP + H+ + Phosphatidylglycerophosphate (15-methyl-hexadecanoyl, iso-C17) in the cytosol. isoheptadecanoyl-CDPdiacylglycerolsn-glycerol-3-phosphate 3-phosphatidyltransferase (EC 2.7.8.5), encoded by ERR2221153.contigs.RAST.CDS.725 or ERR2221153.contigs.RAST.CDS.132. MetaNetX MNXR28716.
- H2O + Phosphatidylglycerophosphate (15-methyl-hexadecanoyl, iso-C17) → Phosphatidylglycerol (15-methyl-hexadecanoyl, iso-C17) + phosphate in the cytosol. isoheptadecanoyl-Phosphatidylglycerophosphate phosphohydrolase (EC 3.1.3.27), no gene assigned. MetaNetX MNXR28722.
- 2 Phosphatidylglycerol (15-methyl-hexadecanoyl, iso-C17) ⇌ cardiolipin (15-methyl-hexadecanoyl, iso-C17) + Glycerol in the cytosol. isoheptadecanoyl-cardiolipin synthase (EC 2.7.8.-), no gene assigned. MetaNetX MNXR80556.
- 2 Phosphatidylglycerol (dioctadecanoyl, n-C18:0) ⇌ cardiolipin (tetraoctadecanoyl, n-C18:0) + Glycerol in the cytosol. stearoyl-cardiolipin synthase (EC 2.7.8.-), no gene assigned. MetaNetX MNXR80555.
- 2 Phosphatidylglycerol (14-methyl-hexadecanoyl, anteiso-C17) ⇌ cardiolipin (14-methyl-hexadecanoyl, anteiso-C17) + Glycerol in the cytosol. anteisoheptadecanoyl-cardiolipin synthase (EC 2.7.8.-), no gene assigned. MetaNetX MNXR80557.
- Glycerol + NAD+ → glycerone + H+ + NADH in the cytosol. Glycerol dehydrogenase (EC 1.1.1.6), encoded by ERR2221153.contigs.RAST.CDS.327 or ERR2221153.contigs.RAST.CDS.328 or ERR2221153.contigs.RAST.CDS.1089. MetaNetX MNXR69172.
- ATP + Glycerol → ADP + Glycerol 3-phosphate + H+ in the cytosol. Glycerol Kinase (EC 2.7.1.30), encoded by ERR2221153.contigs.RAST.CDS.63. Rhea 21647; KEGG R00847; MetaNetX MNXR100348.
- Dodecanoyl-ACP (n-C12:0ACP) + Glycerol 3-phosphate → 1-acyl-sn-glycerol 3-phosphate(2-) + acyl carrier protein in the cytosol. glycerol-3-phosphate acyltransferase (C12:0) (EC 2.3.1.15), encoded by ERR2221153.contigs.RAST.CDS.1073 and ERR2221153.contigs.RAST.CDS.139. MetaNetX MNXR55513.
- 1-acyl-sn-glycerol 3-phosphate(2-) + Dodecanoyl-ACP (n-C12:0ACP) → acyl carrier protein + 1,2-didodecanoyl-sn-glycerol 3-phosphate in the cytosol. 1-tetradecanoyl-sn-glycerol 3-phosphate O-acyltransferase (n-C12:0) (EC 2.3.1.51), encoded by ERR2221153.contigs.RAST.CDS.143. MetaNetX MNXR68311.
- CTP + H+ + 1,2-didodecanoyl-sn-glycerol 3-phosphate → CDP-1,2-didodecanoylglycerol + Diphosphate in the cytosol. CDP-diacylglycerol synthetase (n-C12:0) (EC 2.7.7.41), encoded by ERR2221153.contigs.RAST.CDS.767. MetaNetX MNXR68647.
- CDP-1,2-didodecanoylglycerol + Glycerol 3-phosphate → CMP + H+ + Phosphatidylglycerophosphate (didodecanoyl, n-C12:0) in the cytosol. Phosphatidylglycerol synthase (n-C12:0) (EC 2.7.8.5), encoded by ERR2221153.contigs.RAST.CDS.725 or ERR2221153.contigs.RAST.CDS.132. MetaNetX MNXR69692.
- Glycerol 3-phosphate + Myristoyl-ACP (n-C14:0ACP) → 1-tetradecanoyl-sn-glycerol 3-phosphate + acyl carrier protein in the cytosol. glycerol-3-phosphate acyltransferase (C14:0) (EC 2.3.1.15), encoded by ERR2221153.contigs.RAST.CDS.139 and ERR2221153.contigs.RAST.CDS.1073. MetaNetX MNXR69065.
- 1-tetradecanoyl-sn-glycerol 3-phosphate + Tetradecanoyl-CoA (n-C14:0CoA) → CoA + 1,2-ditetradecanoyl-sn-glycerol 3-phosphate in the cytosol. myristoyl-1-acylglycerol-3-phosphate O-acyltransferase (EC 2.3.1.51), encoded by ERR2221153.contigs.RAST.CDS.143. MetaNetX MNXR94333.
- CTP + H+ + 1,2-ditetradecanoyl-sn-glycerol 3-phosphate → CDP-1,2-ditetradecanoylglycerol + Diphosphate in the cytosol. CDP-diacylglycerol synthetase (n-C14:0) (EC 2.7.7.41), encoded by ERR2221153.contigs.RAST.CDS.767. MetaNetX MNXR82152.
- CDP-1,2-ditetradecanoylglycerol + Glycerol 3-phosphate → CMP + H+ + Phosphatidylglycerophosphate (ditetradecanoyl, n-C14:0) in the cytosol. Phosphatidylglycerol synthase (n-C14:0) (EC 2.7.8.5), encoded by ERR2221153.contigs.RAST.CDS.132 or ERR2221153.contigs.RAST.CDS.725. MetaNetX MNXR69693.
- 1-tetradecanoyl-sn-glycerol 3-phosphate + Myristoyl-ACP (n-C14:0ACP) → acyl carrier protein + 1,2-ditetradecanoyl-sn-glycerol 3-phosphate in the cytosol. 1-tetradecanoyl-sn-glycerol 3-phosphate O-acyltransferase (n-C14:0) (EC 2.3.1.51), encoded by ERR2221153.contigs.RAST.CDS.143. MetaNetX MNXR81582.
- Glycerol 3-phosphate + cis-tetradec-7-enoyl-[acyl-carrier protein] (n-C14:1) → 1-tetradec-7-enoyl-sn-glycerol 3-phosphate + acyl carrier protein in the cytosol. glycerol-3-phosphate acyltransferase (C14:1) (EC 2.3.1.15), encoded by ERR2221153.contigs.RAST.CDS.1073 and ERR2221153.contigs.RAST.CDS.139. MetaNetX MNXR69066.
- 1-tetradec-7-enoyl-sn-glycerol 3-phosphate + cis-tetradec-7-enoyl-[acyl-carrier protein] (n-C14:1) → acyl carrier protein + 1,2-ditetradec-7-enoyl-sn-glycerol 3-phosphate in the cytosol. 1-tetradec-7-enoyl-sn-glycerol 3-phosphate O-acyltransferase (n-C14:1) (EC 2.3.1.51), encoded by ERR2221153.contigs.RAST.CDS.143. MetaNetX MNXR68313.
- CTP + H+ + 1,2-ditetradec-7-enoyl-sn-glycerol 3-phosphate → CDP-1,2-ditetradec-7-enoylglycerol + Diphosphate in the cytosol. CDP-diacylglycerol synthetase (n-C14:1) (EC 2.7.7.41), encoded by ERR2221153.contigs.RAST.CDS.767. MetaNetX MNXR68649.
- CDP-1,2-ditetradec-7-enoylglycerol + Glycerol 3-phosphate → CMP + H+ + Phosphatidylglycerophosphate (ditetradec-7-enoyl, n-C14:1) in the cytosol. Phosphatidylglycerol synthase (n-C14:1) (EC 2.7.8.5), encoded by ERR2221153.contigs.RAST.CDS.132 or ERR2221153.contigs.RAST.CDS.725. MetaNetX MNXR69694.
- Glycerol 3-phosphate + Palmitoyl-ACP (n-C16:0ACP) → 1-hexadecanoyl-sn-glycerol 3-phosphate + acyl carrier protein in the cytosol. glycerol-3-phosphate acyltransferase (C16:0) (EC 2.3.1.15), encoded by ERR2221153.contigs.RAST.CDS.139 and ERR2221153.contigs.RAST.CDS.1073. MetaNetX MNXR69067.
- 1-hexadecanoyl-sn-glycerol 3-phosphate + Palmitoyl-CoA (n-C16:0CoA) → CoA + 1,2-dihexadecanoyl-sn-glycerol 3-phosphate in the cytosol. palmitoyl-1-acylglycerol-3-phosphate O-acyltransferase (EC 2.3.1.51), encoded by ERR2221153.contigs.RAST.CDS.143. MetaNetX MNXR94332.
- CTP + H+ + 1,2-dihexadecanoyl-sn-glycerol 3-phosphate → CDP-1,2-dihexadecanoylglycerol + Diphosphate in the cytosol. CDP-diacylglycerol synthetase (n-C16:0) (EC 2.7.7.41), encoded by ERR2221153.contigs.RAST.CDS.767. MetaNetX MNXR82153.
- CDP-1,2-dihexadecanoylglycerol + Glycerol 3-phosphate → CMP + H+ + Phosphatidylglycerophosphate (dihexadecanoyl, n-C16:0) in the cytosol. Phosphatidylglycerol synthase (n-C16:0) (EC 2.7.8.5), encoded by ERR2221153.contigs.RAST.CDS.132 or ERR2221153.contigs.RAST.CDS.725. MetaNetX MNXR69695.
- 1-hexadecanoyl-sn-glycerol 3-phosphate + Palmitoyl-ACP (n-C16:0ACP) → acyl carrier protein + 1,2-dihexadecanoyl-sn-glycerol 3-phosphate in the cytosol. 1-hexadecanoyl-sn-glycerol 3-phosphate O-acyltransferase (n-C16:0) (EC 2.3.1.51), encoded by ERR2221153.contigs.RAST.CDS.143. MetaNetX MNXR81583.
- Glycerol 3-phosphate + cis-hexadec-9-enoyl-[acyl-carrier protein] (n-C16:1) → 1-hexadec-9-enoyl-sn-glycerol 3-phosphate + acyl carrier protein in the cytosol. glycerol-3-phosphate acyltransferase (C16:1) (EC 2.3.1.15), encoded by ERR2221153.contigs.RAST.CDS.1073 and ERR2221153.contigs.RAST.CDS.139. MetaNetX MNXR82925.
- 1-hexadec-9-enoyl-sn-glycerol 3-phosphate + cis-hexadec-9-enoyl-[acyl-carrier protein] (n-C16:1) → acyl carrier protein + 1,2-dihexadec-9-enoyl-sn-glycerol 3-phosphate in the cytosol. 1-hexadec-7-enoyl-sn-glycerol 3-phosphate O-acyltransferase (n-C16:1) (EC 2.3.1.51), encoded by ERR2221153.contigs.RAST.CDS.143. MetaNetX MNXR81585.
- CTP + H+ + 1,2-dihexadec-9-enoyl-sn-glycerol 3-phosphate → CDP-1,2-dihexadec-9-enoylglycerol + Diphosphate in the cytosol. CDP-diacylglycerol synthetase (n-C16:1) (EC 2.7.7.41), encoded by ERR2221153.contigs.RAST.CDS.767. MetaNetX MNXR68652.
- CDP-1,2-dihexadec-9-enoylglycerol + Glycerol 3-phosphate → CMP + H+ + Phosphatidylglycerophosphate (dihexadec-9-enoyl, n-C16:1) in the cytosol. Phosphatidylglycerol synthase (n-C16:1) (EC 2.7.8.5), encoded by ERR2221153.contigs.RAST.CDS.132 or ERR2221153.contigs.RAST.CDS.725. MetaNetX MNXR69697.
- Glycerol 3-phosphate + Octadecanoyl-ACP (n-C18:0ACP) → 1-octadecanoyl-sn-glycerol 3-phosphate + acyl carrier protein in the cytosol. glycerol-3-phosphate acyltransferase (C18:0) (EC 2.3.1.15), encoded by ERR2221153.contigs.RAST.CDS.1073 and ERR2221153.contigs.RAST.CDS.139. MetaNetX MNXR82926.
- 1-octadecanoyl-sn-glycerol 3-phosphate + Stearoyl-CoA (n-C18:0CoA) → CoA + 1,2-dioctadecanoyl-sn-glycerol 3-phosphate in the cytosol. stearoyl-1-acylglycerol-3-phosphate O-acyltransferase (EC 2.3.1.51), encoded by ERR2221153.contigs.RAST.CDS.143. MetaNetX MNXR94334.
- CTP + H+ + 1,2-dioctadecanoyl-sn-glycerol 3-phosphate → CDP-1,2-dioctadecanoylglycerol + Diphosphate in the cytosol. CDP-diacylglycerol synthetase (n-C18:0) (EC 2.7.7.41), encoded by ERR2221153.contigs.RAST.CDS.767. MetaNetX MNXR82154.
- CDP-1,2-dioctadecanoylglycerol + Glycerol 3-phosphate → CMP + H+ + Phosphatidylglycerophosphate (dioctadecanoyl, n-C18:0) in the cytosol. Phosphatidylglycerol synthase (n-C18:0) (EC 2.7.8.5), encoded by ERR2221153.contigs.RAST.CDS.725 or ERR2221153.contigs.RAST.CDS.132. MetaNetX MNXR69698.
- H2O + Phosphatidylglycerophosphate (dioctadecanoyl, n-C18:0) → Phosphatidylglycerol (dioctadecanoyl, n-C18:0) + phosphate in the cytosol. phosphatidylglycerol phosphate phosphatase (n-C18:0) (EC 3.1.3.27), no gene assigned. MetaNetX MNXR69686.
- CDP-1,2-dioctadecanoylglycerol + L-serine → CMP + H+ + phosphatidylserine (dioctadecanoyl, n-C18:0) in the cytosol. Phosphatidylserine syntase (n-C18:0) (EC 2.7.8.8), no gene assigned. MetaNetX MNXR69817.
- H+ + phosphatidylserine (dioctadecanoyl, n-C18:0) → CO2 + phosphatidylethanolamine (dioctadecanoyl, n-C18:0) in the cytosol. Phosphatidylserine decarboxylase (n-C18:0) (EC 4.1.1.65), no gene assigned. MetaNetX MNXR69806.
- 1-octadecanoyl-sn-glycerol 3-phosphate + Octadecanoyl-ACP (n-C18:0ACP) → acyl carrier protein + 1,2-dioctadecanoyl-sn-glycerol 3-phosphate in the cytosol. 1-octadecanoyl-sn-glycerol 3-phosphate O-acyltransferase (n-C18:0) (EC 2.3.1.51), encoded by ERR2221153.contigs.RAST.CDS.143. MetaNetX MNXR81586.
- Glycerol 3-phosphate + cis-octadec-11-enoyl-[acyl-carrier protein] (n-C18:1) → 1-octadec-11-enoyl-sn-glycerol 3-phosphate + acyl carrier protein in the cytosol. glycerol-3-phosphate acyltransferase (C18:1) (EC 2.3.1.15), encoded by ERR2221153.contigs.RAST.CDS.139 and ERR2221153.contigs.RAST.CDS.1073. MetaNetX MNXR82928.
- 1-octadec-11-enoyl-sn-glycerol 3-phosphate + cis-octadec-11-enoyl-[acyl-carrier protein] (n-C18:1) → acyl carrier protein + 1,2-dioctadec-11-enoyl-sn-glycerol 3-phosphate in the cytosol. 1-octadec-7-enoyl-sn-glycerol 3-phosphate O-acyltransferase (n-C18:1) (EC 2.3.1.51), encoded by ERR2221153.contigs.RAST.CDS.143. MetaNetX MNXR81588.
- CTP + H+ + 1,2-dioctadec-11-enoyl-sn-glycerol 3-phosphate → CDP-1,2-dioctadec-11-enoylglycerol + Diphosphate in the cytosol. CDP-diacylglycerol synthetase (n-C18:1) (EC 2.7.7.41), encoded by ERR2221153.contigs.RAST.CDS.767. MetaNetX MNXR68654.
- CDP-1,2-dioctadec-11-enoylglycerol + Glycerol 3-phosphate → CMP + H+ + Phosphatidylglycerophosphate (dioctadec-11-enoyl, n-C18:1) in the cytosol. Phosphatidylglycerol synthase (n-C18:1) (EC 2.7.8.5), encoded by ERR2221153.contigs.RAST.CDS.725 or ERR2221153.contigs.RAST.CDS.132. MetaNetX MNXR69699.
- fa4coa,Anteiso-C15:0 CoA Anteisopentadecanoyl-CoA + Glycerol 3-phosphate + H+ → 1-anteisopentadecanoyl-sn-glycerol 3-phosphate (12-methyl-tetradecanoyl, anteiso-C15) + CoA in the cytosol. anteisopentadecanoyl-glycerol-3-phosphate O-acyltransferase (EC 2.3.1.15), encoded by ERR2221153.contigs.RAST.CDS.1073 and ERR2221153.contigs.RAST.CDS.139. MetaNetX MNXR28666.
- 1-anteisopentadecanoyl-sn-glycerol 3-phosphate (12-methyl-tetradecanoyl, anteiso-C15) + fa4coa,Anteiso-C15:0 CoA Anteisopentadecanoyl-CoA → CoA + H+ + 1,2-dianteisopentadecanoyl-sn-glycerol 3-phosphate (12-methyl-tetradecanoyl, anteiso-C15) in the cytosol. anteisopentadecanoyl-1-acylglycerol-3-phosphate O-acyltransferase (EC 2.3.1.51), encoded by ERR2221153.contigs.RAST.CDS.143. MetaNetX MNXR28675.
- CTP + H+ + 1,2-dianteisopentadecanoyl-sn-glycerol 3-phosphate (12-methyl-tetradecanoyl, anteiso-C15) → CDP-1,2-dianteisopentadecanoylglycerol (12-methyl-tetradecanoyl, anteiso-C15) + Diphosphate in the cytosol. anteisopentadecanoyl-phosphatidate cytidylyltransferase (EC 2.7.7.41), encoded by ERR2221153.contigs.RAST.CDS.767. MetaNetX MNXR80505.
- CDP-1,2-dianteisopentadecanoylglycerol (12-methyl-tetradecanoyl, anteiso-C15) + Glycerol 3-phosphate → CMP + H+ + Phosphatidylglycerophosphate (12-methyl-tetradecanoyl, anteiso-C15) in the cytosol. anteisopentadecanoyl-CDPdiacylglycerolsn-glycerol-3-phosphate 3-phosphatidyltransferase (EC 2.7.8.5), encoded by ERR2221153.contigs.RAST.CDS.725 or ERR2221153.contigs.RAST.CDS.132. MetaNetX MNXR28720.
- fa12coa,Anteiso-C17:0 CoA Anteisoheptadecanoyl-CoA + Glycerol 3-phosphate → 1-anteisoheptadecanoyl-sn-glycerol 3-phosphate (14-methyl-hexadecanoyl, anteiso-C17) + CoA in the cytosol. anteisoheptadecanoyl-glycerol-3-phosphate O-acyltransferase (EC 2.3.1.15), encoded by ERR2221153.contigs.RAST.CDS.1073 and ERR2221153.contigs.RAST.CDS.139. MetaNetX MNXR28663.
- 1-anteisoheptadecanoyl-sn-glycerol 3-phosphate (14-methyl-hexadecanoyl, anteiso-C17) + fa12coa,Anteiso-C17:0 CoA Anteisoheptadecanoyl-CoA → CoA + 1,2-dianteisoheptadecanoyl-sn-glycerol 3-phosphate (14-methyl-hexadecanoyl, anteiso-C17) in the cytosol. anteisoheptadecanoyl-1-acylglycerol-3-phosphate O-acyltransferase (EC 2.3.1.51), encoded by ERR2221153.contigs.RAST.CDS.143. MetaNetX MNXR28671.
- CTP + H+ + 1,2-dianteisoheptadecanoyl-sn-glycerol 3-phosphate (14-methyl-hexadecanoyl, anteiso-C17) → CDP-1,2-dianteisoheptadecanoylglycerol (14-methyl-hexadecanoyl, anteiso-C17) + Diphosphate in the cytosol. anteisoheptadecanoyl-phosphatidate cytidylyltransferase (EC 2.7.7.41), encoded by ERR2221153.contigs.RAST.CDS.767. MetaNetX MNXR80502.
- CDP-1,2-dianteisoheptadecanoylglycerol (14-methyl-hexadecanoyl, anteiso-C17) + Glycerol 3-phosphate → CMP + H+ + Phosphatidylglycerophosphate (14-methyl-hexadecanoyl, anteiso-C17) in the cytosol. anteisoheptadecanoyl-CDPdiacylglycerolsn-glycerol-3-phosphate 3-phosphatidyltransferase (EC 2.7.8.5), encoded by ERR2221153.contigs.RAST.CDS.132 or ERR2221153.contigs.RAST.CDS.725. MetaNetX MNXR28717.
- H2O + Phosphatidylglycerophosphate (14-methyl-hexadecanoyl, anteiso-C17) → Phosphatidylglycerol (14-methyl-hexadecanoyl, anteiso-C17) + phosphate in the cytosol. anteisoheptadecanoyl-Phosphatidylglycerophosphate phosphohydrolase (EC 3.1.3.27), no gene assigned. MetaNetX MNXR28723.
- CDP-1,2-dianteisoheptadecanoylglycerol (14-methyl-hexadecanoyl, anteiso-C17) + L-serine → CMP + H+ + Phosphatidylserine (14-methyl-hexadecanoyl, anteiso-C17) in the cytosol. anteisoheptadecanoyl-CDPdiacylglycerol-serine O-phosphatidyltransferase (EC 2.7.8.8), no gene assigned. MetaNetX MNXR28684.
- H+ + Phosphatidylserine (14-methyl-hexadecanoyl, anteiso-C17) → CO2 + Phosphatidylethanolamine (14-methyl-hexadecanoyl, anteiso-C17) in the cytosol. anteisoheptadecanoyl-phosphatidylserine decarboxylase (EC 4.1.1.65), no gene assigned. MetaNetX MNXR28690.
- Glycerol 3-phosphate + H+ + fa1coa,Iso-C14:0 CoA Isotetradecanoyl-CoA → 1-isotetradecanoyl-sn-glycerol 3-phosphate (12-methyl-tridecanoyl, iso-C14) + CoA in the cytosol. isotetradecanoyl-glycerol-3-phosphate O-acyltransferase (EC 2.3.1.15), encoded by ERR2221153.contigs.RAST.CDS.139 and ERR2221153.contigs.RAST.CDS.1073. MetaNetX MNXR28664.
- 1-isotetradecanoyl-sn-glycerol 3-phosphate (12-methyl-tridecanoyl, iso-C14) + fa1coa,Iso-C14:0 CoA Isotetradecanoyl-CoA → CoA + H+ + 1,2-diisotetradecanoyl-sn-glycerol 3-phosphate (12-methyl-tridecanoyl, iso-C14) in the cytosol. isotetradecanoyl-1-acylglycerol-3-phosphate O-acyltransferase (EC 2.3.1.51), encoded by ERR2221153.contigs.RAST.CDS.143. MetaNetX MNXR28673.
- CTP + H+ + 1,2-diisotetradecanoyl-sn-glycerol 3-phosphate (12-methyl-tridecanoyl, iso-C14) → CDP-1,2-diisotetradecanoylglycerol (12-methyl-tridecanoyl, iso-C14) + Diphosphate in the cytosol. isotetradecanoyl-phosphatidate cytidylyltransferase (EC 2.7.7.41), encoded by ERR2221153.contigs.RAST.CDS.767. MetaNetX MNXR80503.
- CDP-1,2-diisotetradecanoylglycerol (12-methyl-tridecanoyl, iso-C14) + Glycerol 3-phosphate → CMP + H+ + Phosphatidylglycerophosphate (12-methyltridecanoyl, iso-C14) in the cytosol. isotetradecanoyl-CDPdiacylglycerolsn-glycerol-3-phosphate 3-phosphatidyltransferase (EC 2.7.8.5), encoded by ERR2221153.contigs.RAST.CDS.725 or ERR2221153.contigs.RAST.CDS.132. MetaNetX MNXR28718.
- Glycerol 3-phosphate + H+ + fa3coa,Iso-C15:0 CoA Isopentadecanoyl-CoA → 1-isopentadecanoyl-sn-glycerol 3-phosphate (13-methyl-tetradecanoyl, iso-C15) + CoA in the cytosol. isopentadecanoyl-glycerol-3-phosphate O-acyltransferase (EC 2.3.1.15), encoded by ERR2221153.contigs.RAST.CDS.139 and ERR2221153.contigs.RAST.CDS.1073. MetaNetX MNXR28665.
- 1-isopentadecanoyl-sn-glycerol 3-phosphate (13-methyl-tetradecanoyl, iso-C15) + fa3coa,Iso-C15:0 CoA Isopentadecanoyl-CoA → CoA + H+ + 1,2-diisopentadecanoyl-sn-glycerol 3-phosphate (13-methyl-tetradecanoyl, iso-C15) in the cytosol. isopentadecanoyl-1-acylglycerol-3-phosphate O-acyltransferase (EC 2.3.1.51), encoded by ERR2221153.contigs.RAST.CDS.143. MetaNetX MNXR28674.
- CTP + H+ + 1,2-diisopentadecanoyl-sn-glycerol 3-phosphate (13-methyl-tetradecanoyl, iso-C15) → CDP-1,2-diisopentadecanoylglycerol (13-methyl-tetradecanoyl, iso-C15) + Diphosphate in the cytosol. isopentadecanoyl-phosphatidate cytidylyltransferase (EC 2.7.7.41), encoded by ERR2221153.contigs.RAST.CDS.767. MetaNetX MNXR80504.
- CDP-1,2-diisopentadecanoylglycerol (13-methyl-tetradecanoyl, iso-C15) + Glycerol 3-phosphate → CMP + H+ + Phosphatidylglycerophosphate (13-methyltetradecanoyl, iso-C15) in the cytosol. isopentadecanoyl-CDPdiacylglycerolsn-glycerol-3-phosphate 3-phosphatidyltransferase (EC 2.7.8.5), encoded by ERR2221153.contigs.RAST.CDS.132 or ERR2221153.contigs.RAST.CDS.725. MetaNetX MNXR28719.
- Glycerol 3-phosphate + H+ + fa6coa,Iso-C16:0 CoA Isohexadecanoyl-CoA → 1-isohexadecanoyl-sn-glycerol 3-phosphate (14-methyl-pentadecanoyl, iso-C16) + CoA in the cytosol. isohexadecanoyl-glycerol-3-phosphate O-acyltransferase (EC 2.3.1.15), encoded by ERR2221153.contigs.RAST.CDS.139 and ERR2221153.contigs.RAST.CDS.1073. MetaNetX MNXR28667.
- 1-isohexadecanoyl-sn-glycerol 3-phosphate (14-methyl-pentadecanoyl, iso-C16) + fa6coa,Iso-C16:0 CoA Isohexadecanoyl-CoA → CoA + H+ + 1,2-diisohexadecanoyl-sn-glycerol 3-phosphate (14-methyl-pentadecanoyl, iso-C16) in the cytosol. isohexadecanoyl-1-acylglycerol-3-phosphate O-acyltransferase (EC 2.3.1.51), encoded by ERR2221153.contigs.RAST.CDS.143. MetaNetX MNXR28676.
- CTP + H+ + 1,2-diisohexadecanoyl-sn-glycerol 3-phosphate (14-methyl-pentadecanoyl, iso-C16) → CDP-1,2-diisohexadecanoylglycerol (14-methyl-pentadecanoyl, iso-C16) + Diphosphate in the cytosol. isohexadecanoyl-phosphatidate cytidylyltransferase (EC 2.7.7.41), encoded by ERR2221153.contigs.RAST.CDS.767. MetaNetX MNXR80506.
- CDP-1,2-diisohexadecanoylglycerol (14-methyl-pentadecanoyl, iso-C16) + Glycerol 3-phosphate → CMP + H+ + Phosphatidylglycerophosphate (14-methylpentadecanoyl, iso-C16) in the cytosol. isohexadecanoyl-CDPdiacylglycerolsn-glycerol-3-phosphate 3-phosphatidyltransferase (EC 2.7.8.5), encoded by ERR2221153.contigs.RAST.CDS.725 or ERR2221153.contigs.RAST.CDS.132. MetaNetX MNXR28721.
- Glycerol 3-phosphate + fa11coa, Iso-C17:0 CoA Isoheptadecanoyl-CoA → 1-isoheptadecanoyl-sn-glycerol 3-phosphate (15-methyl-hexadecanoyl, iso-C17) + CoA in the cytosol. isoheptadecanoyl-glycerol-3-phosphate O-acyltransferase (EC 2.3.1.15), encoded by ERR2221153.contigs.RAST.CDS.139 and ERR2221153.contigs.RAST.CDS.1073. MetaNetX MNXR28662.
- CTP + Glycerol 3-phosphate + H+ → CDPglycerol + Diphosphate in the cytosol. glycerol-3-phosphate cytidylyltransferase (EC 2.7.7.39), no gene assigned. MetaNetX MNXR99874.
- Glycerol 3-phosphate + NAD+ ⇌ Dihydroxyacetone phosphate + H+ + NADH in the cytosol. Glycerol-3-Phosphate Dehydrogenase (NAD) (EC 1.1.1.94), encoded by ERR2221153.contigs.RAST.CDS.138. MetaNetX MNXR2438.
- Glycerol 3-phosphate + NADP+ → Dihydroxyacetone phosphate + H+ + NADPH in the cytosol. glycerol-3-phosphate dehydrogenase (NADP) (EC 1.1.1.94), encoded by ERR2221153.contigs.RAST.CDS.138. Rhea 11099; KEGG R00844; MetaNetX MNXR99877.
- CDP-1,2-diisoheptadecanoylglycerol (15-methyl-hexadecanoyl, iso-C17) + L-serine → CMP + H+ + Phosphatidylserine (15-methyl-hexadecanoyl, iso-C17) in the cytosol. isoheptadecanoyl-CDPdiacylglycerol-serine O-phosphatidyltransferase (EC 2.7.8.8), no gene assigned. MetaNetX MNXR28683.
- H+ + Phosphatidylserine (15-methyl-hexadecanoyl, iso-C17) → CO2 + Phosphatidylethanolamine (15-methyl-hexadecanoyl, iso-C17) in the cytosol. isoheptadecanoyl-phosphatidylserine decarboxylase (EC 4.1.1.65), no gene assigned. MetaNetX MNXR28689.
- 1,2-Diacyl-sn-glycerol (didodecanoyl, n-C12:0) + ATP → ADP + H+ + 1,2-didodecanoyl-sn-glycerol 3-phosphate in the cytosol. diacylglycerol kinase (n-C12:0) (EC 2.7.1.107), encoded by ERR2221153.contigs.RAST.CDS.735. MetaNetX MNXR94179.
- 1,2-Diacyl-sn-glycerol (ditetradecanoyl, n-C14:0) + ATP → ADP + H+ + 1,2-ditetradecanoyl-sn-glycerol 3-phosphate in the cytosol. diacylglycerol kinase (n-C14:0) (EC 2.7.1.107), encoded by ERR2221153.contigs.RAST.CDS.735. MetaNetX MNXR94180.
- 1,2-Diacyl-sn-glycerol (ditetradec-7-enoyl, n-C14:1) + ATP → ADP + H+ + 1,2-ditetradec-7-enoyl-sn-glycerol 3-phosphate in the cytosol. diacylglycerol kinase (n-C14:1) (EC 2.7.1.107), encoded by ERR2221153.contigs.RAST.CDS.735. MetaNetX MNXR94181.
- 1,2-Diacyl-sn-glycerol (dihexadecanoyl, n-C16:0) + ATP → ADP + H+ + 1,2-dihexadecanoyl-sn-glycerol 3-phosphate in the cytosol. diacylglycerol kinase (n-C16:0) (EC 2.7.1.107), encoded by ERR2221153.contigs.RAST.CDS.735. MetaNetX MNXR82117.
- 1,2-Diacyl-sn-glycerol (dihexadec-9-enoyl, n-C16:1) + ATP → ADP + H+ + 1,2-dihexadec-9-enoyl-sn-glycerol 3-phosphate in the cytosol. diacylglycerol kinase (n-C16:1) (EC 2.7.1.107), encoded by ERR2221153.contigs.RAST.CDS.735. MetaNetX MNXR94182.
- 1,2-Diacyl-sn-glycerol (dioctadecanoyl, n-C18:0) + ATP → ADP + H+ + 1,2-dioctadecanoyl-sn-glycerol 3-phosphate in the cytosol. diacylglycerol kinase (n-C18:0) (EC 2.7.1.107), encoded by ERR2221153.contigs.RAST.CDS.735. MetaNetX MNXR94183.
- 1,2-Diacyl-sn-glycerol (dioctadec-11-enoyl, n-C18:1) + ATP → ADP + H+ + 1,2-dioctadec-11-enoyl-sn-glycerol 3-phosphate in the cytosol. diacylglycerol kinase (n-C18:1) (EC 2.7.1.107), encoded by ERR2221153.contigs.RAST.CDS.735. MetaNetX MNXR94184.
- 1,2-Dianteisoheptadecanoyl-sn-glycerol + ATP → ADP + H+ + 1,2-dianteisoheptadecanoyl-sn-glycerol 3-phosphate (14-methyl-hexadecanoyl, anteiso-C17) in the cytosol. anteisoheptadecanoyl-Diacylglycerol kinase (EC 2.7.1.107), encoded by ERR2221153.contigs.RAST.CDS.735. MetaNetX MNXR28711.
- 1,2-Dianteisopentadecanoyl-sn-glycerol + ATP → ADP + H+ + 1,2-dianteisopentadecanoyl-sn-glycerol 3-phosphate (12-methyl-tetradecanoyl, anteiso-C15) in the cytosol. anteisopentadecanoyl-Diacylglycerol kinase (EC 2.7.1.107), encoded by ERR2221153.contigs.RAST.CDS.735. MetaNetX MNXR28714.
- 1,2-Diisoheptadecanoyl-sn-glycerol + ATP → ADP + H+ + 1,2-diisoheptadecanoyl-sn-glycerol 3-phosphate (15-methyl-hexadecanoyl, iso-C17) in the cytosol. isoheptadecanoyl-Diacylglycerol kinase (EC 2.7.1.107), encoded by ERR2221153.contigs.RAST.CDS.735. MetaNetX MNXR28710.
- 1,2-Diisohexadecanoyl-sn-glycerol + ATP → ADP + H+ + 1,2-diisohexadecanoyl-sn-glycerol 3-phosphate (14-methyl-pentadecanoyl, iso-C16) in the cytosol. isohexadecanoyl-Diacylglycerol kinase (EC 2.7.1.107), encoded by ERR2221153.contigs.RAST.CDS.735. MetaNetX MNXR28715.
- 1,2-Diisopentadecanoyl-sn-glycerol + ATP → ADP + H+ + 1,2-diisopentadecanoyl-sn-glycerol 3-phosphate (13-methyl-tetradecanoyl, iso-C15) in the cytosol. isopentadecanoyl-Diacylglycerol kinase (EC 2.7.1.107), encoded by ERR2221153.contigs.RAST.CDS.735. MetaNetX MNXR28713.
- 1,2-Diisotetradecanoyl-sn-glycerol + ATP → ADP + H+ + 1,2-diisotetradecanoyl-sn-glycerol 3-phosphate (12-methyl-tridecanoyl, iso-C14) in the cytosol. isotetradecanoyl-Diacylglycerol kinase (EC 2.7.1.107), encoded by ERR2221153.contigs.RAST.CDS.735. MetaNetX MNXR28712.
- Acetoacetyl-ACP + CO2 + CoA → Acetyl-CoA + H+ + Malonyl-[acyl-carrier protein] in the cytosol. Malonyl-ACP synthase, no gene assigned. MetaNetX MNXR3153.
- Acetyl-CoA + H2O + 2,3,4,5-Tetrahydrodipicolinate ⇌ N Acetyl L 2 amino 6 oxopimelate + CoA in the cytosol. apolipoprotein N acyl transferase (EC 2.3.1.-), encoded by ERR2221153.contigs.RAST.CDS.1658. MetaNetX MNXR7835.